Lipoprotein biosynthesis (diacylglyceryl transfer) in Lactobacillus ultunensis DSM 16047

Class: Protein modification. Proteins placed by automatic annotation (unreviewed entries).

Member: phosphatidylglycerol--prolipoprotein diacylglyceryl transferase (EC 2.5.1.145). Genes: lgt (HMPREF0548_0711, C2EM15)
  L-cysteinyl-[prolipoprotein] + a 1,2-diacyl-sn-glycero-3-phospho-(1'-sn-glycerol) = an S-1,2-diacyl-sn-glyceryl-L-cysteinyl-[prolipoprotein] + sn-glycerol 1-phosphate + H(+) [RHEA:56712]
